Tryptophan metabolism - Methanohalophilus mahii
KEGG pathway mmh00380
Organism: Methanohalophilus mahii (Prokaryotes > Archaea > Methanobacteriota > Methanohalophilus)
The steps and any description are KEGG's general ones. This genome's genes are matched to them by orthology.
Class: Metabolism > Amino acid metabolism

Reactions
  3-Hydroxyanthranilate => Cinnavalininate. 2 3-Hydroxyanthranilate + 4 Oxygen <=> Cinnavalininate + 2 Superoxide + 2 Hydrogen peroxide + 2 H+ (R02670, EC 1.11.1.21). Catalysed by catalase-peroxidase: Mmah_1997.
  Acetoacetyl-CoA => Acetyl-CoA. 2 Acetyl-CoA <=> CoA + Acetoacetyl-CoA (R00238, EC 2.3.1.9). Catalysed by acetyl-CoA C-acetyltransferase: Mmah_0165.

Compounds on the reference map, across all species
Acetyl-CoA; L-Tryptophan; Anthranilate; 2-Oxoadipate; L-Kynurenine; Indolepyruvate; Acetoacetyl-CoA; Tryptamine; Indole; Glutaryl-CoA; 3-Hydroxyanthranilate; Indole-3-acetaldehyde; 5-Hydroxy-L-tryptophan; Serotonin; Crotonoyl-CoA; Indole-3-acetate; Indole-3-ethanol; N-Acetylserotonin; 7,8-Dihydroxykynurenate; (S)-3-Hydroxybutanoyl-CoA; 7,8-Dihydro-7,8-dihydroxykynurenate; 4-(2-Aminophenyl)-2,4-dioxobutanoate; Melatonin; 4-Hydroxy-2-quinolinecarboxylic acid; 2-Aminophenol; 2-Aminophenoxazin-3-one; N-Acetylisatin; 2-Aminomuconate; N-Acetylindoxyl; Xanthurenic acid; (Indol-3-yl)acetamide; L-Formylkynurenine; 2,3-Dihydroxyindole; Indole-3-acetaldehyde oxime; 3-Indoleacetonitrile; 3-Hydroxy-L-kynurenine; (Indol-3-yl)glycolaldehyde; gamma-Oxalocrotonate; 2-Formylaminobenzaldehyde; Quinolinate; 2-Aminomuconate semialdehyde; 2-Amino-3-carboxymuconate semialdehyde; 5-Hydroxyindoleacetaldehyde; 5-Hydroxyindoleacetate; 3-Hydroxykynurenamine; 4,8-Dihydroxyquinoline; 5-Hydroxykynurenamine; 4,6-Dihydroxyquinoline; Cinnavalininate; 5-(3'-Carboxy-3'-oxopropenyl)-4,6-dihydroxypicolinate; Formyl-N-acetyl-5-methoxykynurenamine; 6-Hydroxymelatonin; 3-Methylindolepyruvate; 4-(2-Amino-3-hydroxyphenyl)-2,4-dioxobutanoate; 5-Hydroxyindolepyruvate; Formyl-5-hydroxykynurenamine; 5-Hydroxy-N-formylkynurenine; 5-Hydroxykynurenine; 4-(2-Amino-5-hydroxyphenyl)-2,4-dioxobutanoate; Formylanthranilate; 5-(2'-Formylethyl)-4,6-dihydroxypicolinate; 5-(2'-Carboxyethyl)-4,6-dihydroxypicolinate; 5-(3'-Carboxy-3'-oxopropyl)-4,6-dihydroxypicolinate; Indoxyl; 5-Methoxytryptamine; 5-Methoxyindoleacetate; 6-Hydroxykynurenate; 8-Methoxykynurenate; 3-Methoxyanthranilate; 5-Hydroxyindoleacetylglycine; 3-Methyldioxyindole; 2-Formaminobenzoylacetate; Glucobrassicin; N-Methylserotonin; N-Methyltryptamine; Skatole; Picolinic acid; Indolylmethylthiohydroximate; Indolylmethyl-desulfoglucosinolate; S-(Indolylmethylthiohydroximoyl)-L-cysteine; N-Hydroxyl-tryptamine; (R)-(Indol-3-yl)lactate; 2-Oxoindole-3-acetate; Didemethylasterriquinone D

Related pathways
  Glycolysis / Gluconeogenesis; Phenylalanine, tyrosine and tryptophan biosynthesis; Aminobenzoate degradation; Nicotinate and nicotinamide metabolism
